MapMan bin: Multi-process regulation > Rop-GTPase regulatory system > RopGEF guanine nucleotide exchange factor activities > exchange factor (PRONE)
Species: Beta vulgaris
Database: MapMan bin assignment (PLAZA 5.0)
Identifier: 27.4.3.1
Parent bin: Multi-process regulation > Rop-GTPase regulatory system > RopGEF guanine nucleotide exchange factor activities

Genes assigned to this bin (7):
EL10Ac1g00418, EL10Ac2g04669, EL10Ac5g12601, EL10Ac8g18452, EL10Ac9g21308, EL10Ac9g22027, EL10Ac9g22028
